Organism: Punica granatum
Source: MapMan bin assignment (PLAZA 5.0)

Genes assigned to this bin (3):
- PGR031G0081
- PGR042G0878
- PGR102G3123

MapMan bin: Chromatin organisation > post-translational histone modification > PRC1 bifunctional histone ubiquitination and methylation reader complex > associated factors > regulatory protein (VAL)
Identifier: 12.3.6.2.3
Parent bin: Chromatin organisation > post-translational histone modification > PRC1 bifunctional histone ubiquitination and methylation reader complex > associated factors
